Organism: Canis lupus familiaris

Ligands in cell-cell communication lists:
- PMCH (Pro-MCH): listed by ConnectomeDB2025; inferred from the human pair; PMID 10421367, 10421368, 11375253, 11478907, 11839762

Receptor: MCHR1